Reactions with no subsystem in Candidatus Phytoplasma mali (part 1 of 2)
Subsystem of KBase model GCF_000026205.1, a genome-scale metabolic model of Candidatus Phytoplasma mali. It holds 180 reactions and 110 genes.

1. DNA replication (rxn13783_c0)
   => DNA replication  (cytosol)
   Genes: ATP_RS02270 and ATP_RS00220 and ATP_RS01010 and ATP_RS02365 and ATP_RS01670 and ATP_RS01025 and ATP_RS01495 and ATP_RS00915 and ATP_RS01015 and ATP_RS02305 and ATP_RS01385 and ATP_RS01735 and ATP_RS00345 and ATP_RS00485 and ATP_RS00405 and ATP_RS02180 and ATP_RS01020 and ATP_RS00375 and ATP_RS02025

2. GramPositiveBiomass auto biomass (bio1_biomass)
   41.2914 ATP + 0.00793966 NAD + 0.00793966 NADP + 0.00793966 CoA + 0.00793966 FAD + 0.00793966 Pyridoxal phosphate + 0.00793966 S-Adenosyl-L-methionine + 0.261005 L-Glutamate + 0.00793966 Heme + 0.00793966 Mn2+ + 0.409331 Glycine + 0.00793966 Zn2+ + 0.267561 L-Alanine + 0.0424026 GTP + 0.323695 L-Lysine + 0.148326 L-Aspartate + 0.00793966 GSH + 0.00793966 Sulfate + 0.193398 L-Arginine + 0.0261242 CTP + 0.261005 L-Glutamine + 0.216753 L-Serine + 0.00793966 TPP + 0.00793966 Cu2+ + 0.113498 L-Methionine + 0.0282247 UTP + 0.00793966 Ca2+ + 0.0544956 L-Tryptophan + 0.176189 L-Phenylalanine + 41.257 H+ + 0.11104 L-Tyrosine + 0.056954 L-Cysteine + 0.00793966 Tetrahydrofolate + 0.00793966 Cl- + 0.34746 L-Leucine + 0.0211287 dATP + 0.00793966 Putrescine + 0.0819482 L-Histidine + 0.161028 L-Proline + 0.148326 L-Asparagine + 0.00793966 Co2+ + 0.307716 L-Valine + 0.186842 L-Threonine + 0.00793966 Calomide + 0.00793966 10-Formyltetrahydrofolate + 0.00793966 K+ + 0.00793966 Riboflavin + 0.0057526 dGTP + 0.00793966 Mg + 0.00793966 Spermidine + 0.270429 L-Isoleucine + 0.00793966 5-Methyltetrahydrofolate + 0.0057526 dCTP + 0.0211287 TTP + 0.00793966 Siroheme + 0.00180606 Bactoprenyl diphosphate + 0.00793966 Fe2+ + 0.00793966 fe3 + 0.00180606 tcam + 0.00793966 ACP + 0.00793966 2-Demethylmenaquinone 8 + 0.00793966 Menaquinone 8 + 0.00858713 phosphatidylethanolamine dioctadecanoyl + 0.00858713 Phosphatidylglycerol dioctadecanoyl + 0.00793966 Ubiquinone-8 + 0.00180606 Peptidoglycan polymer (n subunits) + 0.00180606 glycerol teichoic acid (n=45), linked, unsubstituted + 0.00180606 glycerol teichoic acid (n=45), linked, D-ala substituted + 0.00180606 glycerol teichoic acid (n=45), linked, glucose substituted + 0.00858713 Diisoheptadecanoylphosphatidylethanolamine + 0.00858713 Dianteisoheptadecanoylphosphatidylethanolamine + 0.00858713 Diisoheptadecanoylphosphatidylglycerol + 0.00858713 Dianteisoheptadecanoylphosphatidylglycerol + 0.00180606 Stearoyllipoteichoic acid (n=24), linked, unsubstituted + 0.00180606 Isoheptadecanoyllipoteichoic acid (n=24), linked, unsubstituted + 0.00180606 Anteisoheptadecanoyllipoteichoic acid (n=24), linked, unsubstituted + 0.00180606 Stearoyllipoteichoic acid (n=24), linked, glucose substituted + 0.00180606 Isoheptadecanoyllipoteichoic acid (n=24), linked, glucose substituted + 0.00180606 Anteisoheptadecanoyllipoteichoic acid (n=24), linked, glucose substituted + 0.00180606 Stearoyllipoteichoic acid (n=24), linked, N-acetyl-D-glucosamine + 0.00180606 Isoheptadecanoyllipoteichoic acid (n=24), linked, N-acetyl-D-glucosamine + 0.00180606 Anteisoheptadecanoyllipoteichoic acid (n=24), linked, N-acetyl-D-glucosamine + 0.00180606 Stearoyllipoteichoic acid (n=24), linked, D-alanine substituted + 0.00180606 Isoheptadecanoyllipoteichoic acid (n=24), linked, D-alanine substituted + 0.00180606 Anteisoheptadecanoyllipoteichoic acid (n=24), linked, D-alanine substituted + 0.00858713 Stearoylcardiolipin (B. subtilis) + 0.00858713 Isoheptadecanoylcardiolipin (B. subtilis) + 0.00858713 Anteisoheptadecanoylcardiolipin (B. subtilis) + Protein biosynthesis + DNA replication + RNA transcription => 45.354 H2O + 41.257 ADP + 41.2491 Phosphate + 0.184909 PPi + 0.00793966 Dimethylbenzimidazole + 0.00793966 Cobinamide + Biomass + 0.00793966 apo-ACP + 0.00722423 Peptidoglycan polymer (n-1 subunits)  (cytosol)

3. Teichoic acid (unsubstituted) export (rxn10194_c0), EC 3.6.3.40
   Prenol-45n teichoic acid + Peptidoglycan polymer (n-1 subunits) => H+ + Undecaprenylphosphate + glycerol teichoic acid (n=45), linked, unsubstituted  (cytosol)

4. Teichoic acid (D-alanine substituted) export (rxn10196_c0), EC 3.6.3.40
   Prenol-45n teichoic acid-alanine substituted + Peptidoglycan polymer (n-1 subunits) => H+ + Undecaprenylphosphate + glycerol teichoic acid (n=45), linked, D-ala substituted  (cytosol)

5. Teichoic acid (glucose substituted) export (rxn10195_c0), EC 3.6.3.40
   Prenol-45n teichoic acid-glucose substituted + Peptidoglycan polymer (n-1 subunits) => H+ + Undecaprenylphosphate + glycerol teichoic acid (n=45), linked, glucose substituted  (cytosol)

6. Peptidoglycan subunit synthesis (rxn10199_c0)
   Undecaprenyl-diphospho-N-acetylmuramoyl--N-acetylglucosamine-L-ala-D-glu-meso-2-6-diaminopimeloyl-D-ala-D-ala + Peptidoglycan polymer (n-1 subunits) => Bactoprenyl diphosphate + Peptidoglycan polymer (n subunits)  (cytosol)

7. aminopeptidase (rxn12637_c0), EC 3.4.13.18
   H2O + gly-asp-L <=> Glycine + L-Aspartate  (cytosol)
   Genes: ATP_RS01965 or ATP_RS02350

8. Gly-Phe aminopeptidase (rxn12846_c0), EC 3.4.11.2
   H2O + Gly-Phe <=> Glycine + L-Phenylalanine  (cytosol)
   Genes: ATP_RS01965 or ATP_RS02350

9. aminopeptidase (rxn12641_c0), EC 3.4.13.18
   H2O + L-alanylglycine <=> Glycine + L-Alanine  (cytosol)
   Genes: ATP_RS01965 or ATP_RS02350

10. Gly-Try aminopeptidase (rxn12847_c0), EC 3.4.11.2
   H2O + Gly-Tyr <=> Glycine + L-Tyrosine  (cytosol)
   Genes: ATP_RS01965 or ATP_RS02350

11. aminopeptidase (rxn12646_c0), EC 3.4.13.18
   H2O + Gly-Gln <=> Glycine + L-Glutamine  (cytosol)
   Genes: ATP_RS01965 or ATP_RS02350

12. Gly-Cys aminopeptidase (rxn12844_c0), EC 3.4.11.2
   H2O + Gly-Cys <=> Glycine + L-Cysteine  (cytosol)
   Genes: ATP_RS01965 or ATP_RS02350

13. methionyl aminopeptidase (rxn12634_c0)
   H2O + gly-glu-L <=> L-Glutamate + Glycine  (cytosol)
   Genes: ATP_RS01965 or ATP_RS02350

14. methionyl aminopeptidase (rxn12640_c0)
   H2O + ala-L-glu-L <=> L-Glutamate + L-Alanine  (cytosol)
   Genes: ATP_RS01965 or ATP_RS02350

15. 4-Hydroxy-L-glutamate:2-oxoglutarate aminotransferase (rxn02339_c0), EC 2.6.1.23
   L-Glutamate + 4-Hydroxy-2-oxoglutarate => 2-Oxoglutarate + 4-Hydroxy-L-glutamate  (cytosol)

16. methionyl aminopeptidase (rxn12644_c0)
   H2O + ala-L-Thr-L <=> L-Alanine + L-Threonine  (cytosol)
   Genes: ATP_RS01965 or ATP_RS02350

17. aminopeptidase (rxn12639_c0), EC 3.4.13.18
   H2O + Ala-Gln <=> L-Alanine + L-Glutamine  (cytosol)
   Genes: ATP_RS01965 or ATP_RS02350

18. aminopeptidase (rxn12633_c0), EC 3.4.13.18
   H2O + ala-L-asp-L <=> L-Alanine + L-Aspartate  (cytosol)
   Genes: ATP_RS01965 or ATP_RS02350

19. aminopeptidase (rxn12642_c0), EC 3.4.13.18
   H2O + Ala-His <=> L-Alanine + L-Histidine  (cytosol)
   Genes: ATP_RS01965 or ATP_RS02350

20. methionyl aminopeptidase (rxn12636_c0)
   H2O + H+ + met-L-ala-L <=> L-Alanine + L-Methionine  (cytosol)
   Genes: ATP_RS01965 or ATP_RS02350

21. aminopeptidase (rxn12635_c0), EC 3.4.13.18
   H2O + Gly-Met <=> Glycine + L-Methionine  (cytosol)
   Genes: ATP_RS01965 or ATP_RS02350

22. Gly-Leu aminopeptidase (rxn12845_c0), EC 3.4.11.2
   H2O + Gly-Leu <=> Glycine + L-Leucine  (cytosol)
   Genes: ATP_RS01965 or ATP_RS02350

23. methionyl aminopeptidase (rxn12645_c0)
   H2O + gly-asn-L <=> Glycine + L-Asparagine  (cytosol)
   Genes: ATP_RS01965 or ATP_RS02350

24. L-Methionine:glyoxylate aminotransferase (rxn00454_c0), EC 2.6.1.73
   Glycine + 4-methylthio 2-oxobutyrate => Glyoxalate + L-Methionine  (cytosol)

25. Threonine dehydrogenase (rxn13143_c0)
   NADH + Acetate + Glycine + 2 H+ => H2O + NAD + L-Threonine  (cytosol)

26. L-Aspartate:ammonia ligase (ADP-forming) (rxn00339_c0), EC 6.3.1.4
   ATP + NH3 + L-Aspartate => ADP + Phosphate + H+ + L-Asparagine  (cytosol)

27. anteisopentadecanoyl-glycerol-3-phosphate O-acyltransferase (rxn10209_c0), EC 2.3.1.15
   Glycerol-3-phosphate + fa4coa => CoA + 1-anteisopentadecanoyl-sn-glycerol 3-phosphate  (cytosol)
   Genes: ATP_RS00885 and ATP_RS00270

28. isohexadecanoyl-phosphatidate cytidylyltransferase (rxn10225_c0), EC 2.7.7.41
   CTP + 1,2-diisohexadecanoyl-sn-glycerol 3-phosphate <=> PPi + H+ + CDP-1,2-diisohexadecanoylglycerol  (cytosol)
   Genes: ATP_RS02770

29. isohexadecanoyl-CDPdiacylglycerol-serine O-phosphatidyltransferase (rxn10231_c0), EC 2.7.8.8
   L-Serine + CDP-1,2-diisohexadecanoylglycerol => CMP + 2 H+ + Diisohexadecanoylphosphatidylserine  (cytosol)
   Genes: ATP_RS00240

30. isohexadecanoyl-phosphatidylserine decarboxylase (rxn10237_c0), EC 4.1.1.65
   2 H+ + Diisohexadecanoylphosphatidylserine <=> CO2 + Diisohexadecanoylphosphatidylethanolamine  (cytosol)
   Genes: ATP_RS00245

31. isohexadecanoyl-CDPdiacylglycerol:sn-glycerol-3-phosphate 3-phosphatidyltransferase (rxn10264_c0), EC 2.7.8.5
   Glycerol-3-phosphate + CDP-1,2-diisohexadecanoylglycerol <=> CMP + Diisohexadecanoylphosphatidylglycerophosphate  (cytosol)
   Genes: ATP_RS00680

32. methionyl aminopeptidase (rxn12638_c0)
   H2O + gly-pro-L => Glycine + L-Proline  (cytosol)
   Genes: ATP_RS01965 or ATP_RS02350

33. isotetradecanoyl-phosphatidate cytidylyltransferase (rxn10222_c0), EC 2.7.7.41
   CTP + 1,2-diisotetradecanoyl-sn-glycerol 3-phosphate <=> PPi + H+ + CDP-1,2-diisotetradecanoylglycerol  (cytosol)
   Genes: ATP_RS02770

34. isotetradecanoyl-CDPdiacylglycerol-serine O-phosphatidyltransferase (rxn10228_c0), EC 2.7.8.8
   L-Serine + CDP-1,2-diisotetradecanoylglycerol => CMP + 2 H+ + Diisotetradecanoylphosphatidylserine  (cytosol)
   Genes: ATP_RS00240

35. isotetradecanoyl-phosphatidylserine decarboxylase (rxn10234_c0), EC 4.1.1.65
   2 H+ + Diisotetradecanoylphosphatidylserine <=> CO2 + Diisotetradecanoylphosphatidylethanolamine  (cytosol)
   Genes: ATP_RS00245

36. isotetradecanoyl-CDPdiacylglycerol:sn-glycerol-3-phosphate 3-phosphatidyltransferase (rxn10261_c0), EC 2.7.8.5
   Glycerol-3-phosphate + CDP-1,2-diisotetradecanoylglycerol <=> CMP + Diisotetradecanoylphosphatidylglycerophosphate  (cytosol)
   Genes: ATP_RS00680

37. isopentadecanoyl-glycerol-3-phosphate O-acyltransferase (rxn10208_c0), EC 2.3.1.15
   Glycerol-3-phosphate + fa3coa => CoA + 1-isopentadecanoyl-sn-glycerol 3-phosphate  (cytosol)
   Genes: ATP_RS00885 and ATP_RS00270

38. guanylate kinase (GMP:dATP) (rxn09562_c0)
   H+ + dATP + GMP <=> GDP + dADP  (cytosol)
   Genes: ATP_RS02455

39. RNA transcription (rxn13784_c0)
   => RNA transcription  (cytosol)
   Genes: ATP_RS02050 and ATP_RS00265 and ATP_RS02140 and ATP_RS01990 and ATP_RS02145 and ATP_RS01715 and ATP_RS01305 and ATP_RS01675 and ATP_RS02415

40. aminopeptidase (rxn12643_c0), EC 3.4.13.18
   H2O + Ala-Leu => L-Alanine + L-Leucine  (cytosol)
   Genes: ATP_RS01965 or ATP_RS02350

41. Protein biosynthesis (rxn13782_c0)
   => Protein biosynthesis  (cytosol)
   Genes: ATP_RS00720 and ATP_RS00460 and ATP_RS00590 and ATP_RS01700 and ATP_RS01820 and ATP_RS01925 and ATP_RS02435 and ATP_RS01855 and ATP_RS01950 and ATP_RS01930 and ATP_RS01865 and ATP_RS01870 and ATP_RS01955 and ATP_RS01875 and ATP_RS01995 and ATP_RS00675 and ATP_RS01860 and ATP_RS00910 and ATP_RS02135 and ATP_RS02105 and ATP_RS01845 and ATP_RS01920 and ATP_RS00845 and ATP_RS01895 and ATP_RS02125 and ATP_RS01885 and ATP_RS01525 and ATP_RS01905 and ATP_RS00805 and ATP_RS02045 and ATP_RS02150 and ATP_RS01815 and ATP_RS02155 and ATP_RS01880 and ATP_RS01470 and ATP_RS01915 and ATP_RS01940 and ATP_RS01355 and ATP_RS00570 and ATP_RS01375 and ATP_RS01890 and ATP_RS00400 and ATP_RS02035 and ATP_RS01975 and ATP_RS01985 and ATP_RS01945 and ATP_RS01480 and ATP_RS00920 and ATP_RS01645 and ATP_RS02430 and ATP_RS01910 and ATP_RS01560 and ATP_RS00435 and ATP_RS01830 and ATP_RS02405 and ATP_RS00395 and ATP_RS02130 and ATP_RS02420 and ATP_RS01550 and ATP_RS01465 and ATP_RS01980 and ATP_RS00480 and ATP_RS02450 and ATP_RS01825 and ATP_RS00670 and ATP_RS01690 and ATP_RS01475 and ATP_RS01935 and ATP_RS02380 and ATP_RS00905

42. anteisopentadecanoyl-phosphatidate cytidylyltransferase (rxn10224_c0), EC 2.7.7.41
   CTP + 1,2-dianteisopentadecanoyl-sn-glycerol 3-phosphate <=> PPi + H+ + CDP-1,2-dianteisopentadecanoylglycerol  (cytosol)
   Genes: ATP_RS02770

43. anteisopentadecanoyl-CDPdiacylglycerol-serine O-phosphatidyltransferase (rxn10230_c0), EC 2.7.8.8
   L-Serine + CDP-1,2-dianteisopentadecanoylglycerol => CMP + 2 H+ + Dianteisopentadecanoylphosphatidylserine  (cytosol)
   Genes: ATP_RS00240

44. anteisopentadecanoyl-phosphatidylserine decarboxylase (rxn10236_c0), EC 4.1.1.65
   2 H+ + Dianteisopentadecanoylphosphatidylserine <=> CO2 + Dianteisopentadecanoylphosphatidylethanolamine  (cytosol)
   Genes: ATP_RS00245

45. anteisopentadecanoyl-CDPdiacylglycerol:sn-glycerol-3-phosphate 3-phosphatidyltransferase (rxn10263_c0), EC 2.7.8.5
   Glycerol-3-phosphate + CDP-1,2-dianteisopentadecanoylglycerol <=> CMP + Dianteisopentadecanoylphosphatidylglycerophosphate  (cytosol)
   Genes: ATP_RS00680

46. isotetradecanoyl-glycerol-3-phosphate O-acyltransferase (rxn10207_c0), EC 2.3.1.15
   Glycerol-3-phosphate + fa1coa => CoA + 1-isotetradecanoyl-sn-glycerol 3-phosphate  (cytosol)
   Genes: ATP_RS00885 and ATP_RS00270

47. myristoyl-glycerol-3-phosphate O-acyltransferase (rxn10203_c0), EC 2.3.1.15
   Glycerol-3-phosphate + Myristoyl-CoA => CoA + 1-tetradecanoyl-sn-glycerol 3-phosphate  (cytosol)
   Genes: ATP_RS00885 and ATP_RS00270

48. rxn04132 (rxn04132_c0)
   H2O + 5-Hydroxyisourate => CO2 + H+ + (R)-Allantoin  (cytosol)

49. isohexadecanoyl-glycerol-3-phosphate O-acyltransferase (rxn10210_c0), EC 2.3.1.15
   Glycerol-3-phosphate + fa6coa => CoA + 1-isohexadecanoyl-sn-glycerol 3-phosphate  (cytosol)
   Genes: ATP_RS00885 and ATP_RS00270

50. glycerol-3-phosphate: acyl-coa acyltransferase (16:0) (rxn10202_c0), EC 2.3.1.15
   H+ + Glycerol-3-phosphate + Palmitoyl-CoA => CoA + 1-hexadecanoyl-sn-glycerol 3-phosphate  (cytosol)
   Genes: ATP_RS00885 and ATP_RS00270

51. isopentadecanoyl-phosphatidate cytidylyltransferase (rxn10223_c0), EC 2.7.7.41
   CTP + 1,2-diisopentadecanoyl-sn-glycerol 3-phosphate <=> PPi + H+ + CDP-1,2-diisopentadecanoylglycerol  (cytosol)
   Genes: ATP_RS02770

52. isopentadecanoyl-CDPdiacylglycerol:sn-glycerol-3-phosphate 3-phosphatidyltransferase (rxn10262_c0), EC 2.7.8.5
   Glycerol-3-phosphate + CDP-1,2-diisopentadecanoylglycerol <=> CMP + Diisopentadecanoylphosphatidylglycerophosphate  (cytosol)
   Genes: ATP_RS00680

53. isopentadecanoyl-CDPdiacylglycerol-serine O-phosphatidyltransferase (rxn10229_c0), EC 2.7.8.8
   L-Serine + CDP-1,2-diisopentadecanoylglycerol => CMP + 2 H+ + Diisopentadecanoylphosphatidylserine  (cytosol)
   Genes: ATP_RS00240

54. isopentadecanoyl-phosphatidylserine decarboxylase (rxn10235_c0), EC 4.1.1.65
   2 H+ + Diisopentadecanoylphosphatidylserine <=> CO2 + Diisopentadecanoylphosphatidylethanolamine  (cytosol)
   Genes: ATP_RS00245

55. Dihydrolipoamide:NAD+ oxidoreductase (rxn01241_c0), EC 1.8.1.4
   NAD + Dihydrolipoamide <=> NADH + H+ + Lipoamide  (cytosol)
   Genes: ATP_RS00780

56. rxn04133 (rxn04133_c0)
   H2O + 5-Hydroxyisourate => CO2 + H+ + Allantoin  (cytosol)

57. hydrogen peroxide reductase (thioredoxin) (rxn09296_c0), EC 1.11.1.-
   H2O2 + trdrd <=> 2 H2O + trdox  (cytosol)
   Genes: ATP_RS01780

58. Succinyl-CoA hydrolase (rxn00287_c0), EC 3.1.2.3
   CoA + Succinate + H+ => H2O + Succinyl-CoA  (cytosol)

59. Inositol-pentakisphosphate 2-kinase (rxn13012_c0)
   6 ADP + Phytate => 6 ATP + L-Inositol  (cytosol)

60. L-Arginine,NADPH:oxygen oxidoreductase (nitric-oxide-forming) (rxn00399_c0), EC 1.14.13.39
   2 H2O + NADP + H+ + 2 Citrulline + 2 NO => NADPH + 3 O2 + 2 L-Arginine  (cytosol)

61. stearoyl-1-acylglycerol-3-phosphate O-acyltransferase (rxn10213_c0), EC 2.3.1.51
   H+ + strcoa + 1-octadecanoyl-sn-glycerol 3-phosphate => CoA + 1,2-dioctadecanoyl-sn-glycerol 3-phosphate  (cytosol)

62. Nitrogen:(NAD) oxidoreductase (N2O-forming) (rxn11937_c0), EC 1.7.99.6
   H2O + NAD + N2 => NADH + H+ + Nitrous oxide  (cytosol)

63. 2-oxobutanoate:ferredoxin 2-oxidoreductase (CoA-propionylating) (rxn05940_c0), EC 1.2.7.1, 1.2.7.2
   CO2 + H+ + Propionyl-CoA + Reducedferredoxin => CoA + 2-Oxobutyrate + Oxidizedferredoxin  (cytosol)

64. (S)-2-Aceto-2-hydroxybutanoate pyruvate-lyase (carboxylating) (rxn03194_c0), EC 2.2.1.6
   2-Oxobutyrate + 2-Hydroxyethyl-ThPP => TPP + 2-Aceto-2-hydroxybutanoate  (cytosol)

65. 2-octaprenylphenol hydroxylase (rxn12225_c0)
   O2 + 2 2-Octaprenylphenol => 2 2-Octaprenyl-6-hydroxyphenol  (cytosol)

66. rxn12060 (rxn12060_c0)
   2 S-Adenosyl-homocysteine + 2 H+ + Theophylline => 2 S-Adenosyl-L-methionine + XAN  (cytosol)

67. Spermidine synthase (rxn13085_c0)
   S-Adenosyl-L-methionine + Putrescine => CO2 + 5-Methylthioadenosine + Spermidine  (cytosol)

68. L-serine:NAD+ oxidoreductase (deaminating) (rxn00419_c0), EC 1.4.1.7
   NADH + NH3 + H+ + Hydroxypyruvate => H2O + NAD + L-Serine  (cytosol)

69. anteisoheptadecanoyl-CDPdiacylglycerol-serine O-phosphatidyltransferase (rxn10227_c0), EC 2.7.8.8
   L-Serine + CDP-1,2-dianteisoheptadecanoylglycerol => CMP + 2 H+ + Dianteisoheptadecanoylphosphatidylserine  (cytosol)
   Genes: ATP_RS00240

70. anteisoheptadecanoyl-phosphatidylserine decarboxylase (rxn10233_c0), EC 4.1.1.65
   2 H+ + Dianteisoheptadecanoylphosphatidylserine <=> CO2 + Dianteisoheptadecanoylphosphatidylethanolamine  (cytosol)
   Genes: ATP_RS00245

71. isoheptadecanoyl-CDPdiacylglycerol-serine O-phosphatidyltransferase (rxn10226_c0), EC 2.7.8.8
   L-Serine + CDP-1,2-diisoheptadecanoylglycerol => CMP + 2 H+ + Diisoheptadecanoylphosphatidylserine  (cytosol)
   Genes: ATP_RS00240

72. isoheptadecanoyl-phosphatidylserine decarboxylase (rxn10232_c0), EC 4.1.1.65
   2 H+ + Diisoheptadecanoylphosphatidylserine <=> CO2 + Diisoheptadecanoylphosphatidylethanolamine  (cytosol)
   Genes: ATP_RS00245

73. AKO (rxn11004_c0)
   CO2 + Succinate + FADH2 => H2O + FAD + 2-Oxoglutarate + H+  (cytosol)

74. TECA4S (rxn10197_c0)
   H2O + 30 UDP-glucose + 30 UDP-N-acetyl-D-galactosamine => 30 UDP + 30 H+ + 30 UMP + tcam  (cytosol)

75. CDP-glycerol:poly(glycerophosphate) glycerophosphotransferase (rxn10192_c0), EC 2.7.8.12
   45 CDPglycerol + N-Acetyl-beta-D-mannosaminyl-1,4-N-acetyl-D- glucosaminyldiphosphoundecaprenol => 45 CMP + 45 H+ + Prenol-45n teichoic acid  (cytosol)

76. Poly(glycerol-phosphate) alpha-glucosyltransferase (rxn10193_c0), EC 2.4.1.52
   45 UDP-glucose + Prenol-45n teichoic acid => 45 UDP + Prenol-45n teichoic acid-glucose substituted  (cytosol)

77. D-alanine-poly(phosphoribitol) ligase (rxn10191_c0), EC 6.1.1.13
   45 ATP + 45 D-Alanine + Prenol-45n teichoic acid => 45 PPi + 45 AMP + 90 H+ + Prenol-45n teichoic acid-alanine substituted  (cytosol)

78. 3,4 Dihydroxy-2-butanone-4-phosphate synthase (rxn13905_c0)
   ribose-5-phosphate => Formate + H+ + 3-4-dihydroxy-2-butanone4-phosphate  (cytosol)

79. 4-hydroxy-benzyl-alcohol dehydrogenase (rxn12239_c0)
   NAD + 4-Hydroxy-benzylalcohol => NADH + H+ + p-Hydroxybenzaldehyde  (cytosol)

80. 4-amino-5-hydroxymethyl-2-methylpyrimidine synthetase (rxn09997_c0)
   H2O + AIR => 0.5 O2 + Phosphate + H+ + Glycolaldehyde + Toxopyrimidine  (cytosol)

81. coproporphyrinogen oxidase (rxn12220_c0)
   2 O2 + 2 H+ + CoproporphyrinogenIII => 2 CO2 + 2 H2O2 + ProtoporphyrinogenIX  (cytosol)

82. rxn12008 (rxn12008_c0), EC 2.5.1.-
   Isopentenyldiphosphate + all-trans-Heptaprenyl diphosphate => PPi + H+ + Farnesylfarnesylgeraniol  (cytosol)

83. 2-Aminobenzoate carboxy-lyase (rxn00731_c0), EC 4.1.1.24
   H+ + Anthranilate => CO2 + Aniline  (cytosol)

84. 4-Aminobenzoate carboxy-lyase (rxn01356_c0), EC 4.1.1.24
   CO2 + Aniline => H+ + ABEE  (cytosol)

85. 2-Acetolactate pyruvate-lyase (carboxylating) (rxn02185_c0), EC 2.2.1.6
   Pyruvate + 2-Hydroxyethyl-ThPP => TPP + ALCTT  (cytosol)